Novobiocin biosynthesis in Frankia symbiont subsp. Datisca glomerata
Subsystem of Path2Models BMID000000141038, a genome-scale metabolic model of Frankia symbiont subsp. Datisca glomerata. It holds 2 reactions and 3 genes.
The model assigns no subsystems; reactions are grouped by the KEGG pathway of their KEGG reaction, so a group may be only a fragment of its pathway. Arrows are two-way because the pipeline did not curate directions.

reaction | equation | compartment | EC | gene rule | PMID
MNXR32524_i: L-tyrosine:2-oxoglutarate aminotransferase | 2-oxoglutarate + L-tyrosine zwitterion <-> 3-(4-hydroxyphenyl)pyruvate + L-glutamate | intracellular | 2.6.1.1, 2.6.1.5, 2.6.1.57, 2.6.1.9 | FsymDg_2501 | -
MNXR4402_i: Prephenate:NAD+ oxidoreductase(decarboxylating) | prephenate + NAD(+) <-> NADH(2-) + CO(2) + 3-(4-hydroxyphenyl)pyruvate | intracellular | 1.3.1.12, 1.3.1.43, 1.3.1.52 | FsymDg_1793 or MetaCyc_GHLT_1811_MONOMER | -

Genes: FsymDg_2501, FsymDg_1793, MetaCyc_GHLT_1811_MONOMER